Glycosylphosphatidylinositol (GPI)-anchor biosynthesis - Gadus morhua (Atlantic cod)
KEGG pathway gmh00563
Organism: Gadus morhua (Atlantic cod) (Eukaryotes > Animals > Fishes > other Teleostei)
Genes are placed on KEGG's reference pathway by orthology. The organism may not use every step.
Class: Metabolism > Glycan biosynthesis and metabolism

GPI-anchor remodeling (module M00983, complete in this genome):
Step 1: C22970 => C22971. C22970 + H2O <=> C22971 + Hexadecanoic acid (R13398, EC 3.-.-.-). Catalysed by GPI inositol-deacylase: pgap1 (115529573).
Step 2: C22971 => C22963. C22971 + H2O <=> C22963 + Ethanolamine phosphate (R13399, EC 3.1.-.-). Catalysed by ethanolamine phosphate phosphodiesterase: mppe1 (115549674).
Step 3: C22963 => C22964. C22963 + H2O <=> C22964 + Unsaturated fatty acid (R13394, EC 3.1.1.-). Catalysed by post-GPI attachment to proteins factor 3: pgap3 (115531085).
Step 4: C22964 => C22965. C22964 + Stearoyl-CoA <=> C22965 + CoA (R13396, EC 2.3.1.-). Catalysed by post-GPI attachment to proteins factor 2: 115528891, pgap2 (115546705).

GPI-anchor biosynthesis, core oligosaccharide (module M00065, partly present):
Step 1: 1-Phosphatidyl-D-myo-inositol => (GlcNAc)1 (Ino-P)1. UDP-N-acetyl-D-glucosamine + 1-Phosphatidyl-D-myo-inositol <=> UDP + G00143 (R05916, EC 2.4.1.198). Catalysed by phosphatidylinositol N-acetylglucosaminyltransferase subunit A: piga (115533000); phosphatidylinositol N-acetylglucosaminyltransferase subunit H: pigh (115534822); phosphatidylinositol N-acetylglucosaminyltransferase subunit C: pigc (115555677); phosphatidylinositol N-acetylglucosaminyltransferase subunit Q: pigq (115532016); dolichol phosphate-mannose biosynthesis regulatory protein: dpm2 (115542613); phosphatidylinositol N-acetylglucosaminyltransferase subunit Y: pyurf (115551237).
Step 2: (GlcNAc)1 (Ino-P)1 => (GlcN)1 (Ino-P)1. G00143 + H2O <=> G00144 + Acetate (R05917, EC 3.5.1.89). Catalysed by N-acetylglucosaminylphosphatidylinositol deacetylase: pigl (115546962).
Step 3: (GlcN)1 (Ino-P)1 => (GlcN)1 (Ino(acyl)-P)1. Reaction R05918. No gene is listed for this step.
Step 4: (GlcN)1 (Ino(acyl)-P)1 => (GlcN)1 (Ino(acyl)-P)1 (Man)1. Dolichyl phosphate D-mannose + G00145 <=> Dolichyl phosphate + G00146 (R05919, EC 2.4.1.-). Catalysed by GPI mannosyltransferase 1 subunit X: pigx (115556035).
Step 5: (GlcN)1 (Ino(acyl)-P)1 (Man)1 <=> (GlcN)1 (Ino(acyl)-P)1 (Man)2. G00146 + Dolichyl phosphate D-mannose <=> G13128 + Dolichyl phosphate (R12350, EC 2.4.1.-). Catalysed by GPI mannosyltransferase 2: pigv (115544971).
Step 6: (GlcN)1 (Ino(acyl)-P)1 (Man)2 <=> (GlcN)1 (Ino(acyl)-P)1 (Man)2 (EtN)1 (P)1. G13128 + Phosphatidylethanolamine <=> G00148 + 1,2-Diacyl-sn-glycerol (R12351, EC 2.7.-.-). Catalysed by GPI ethanolamine phosphate transferase 1: pign (115537614).
Step 7: (GlcN)1 (Ino(acyl)-P)1 (Man)2 (EtN)1 (P)1 => (GlcN)1 (Ino(acyl)-P)1 (Man)3 (EtN)1 (P)1. Dolichyl phosphate D-mannose + G00148 <=> Dolichyl phosphate + G00149 (R05922, EC 2.4.1.-). Catalysed by GPI mannosyltransferase 3: pigb (115558966).
Step 8: (GlcN)1 (Ino(acyl)-P)1 (Man)3 (EtN)1 (P)1 => (GlcN)1 (Ino(acyl)-P)1 (Man)3 (EtN)2 (P)2. Phosphatidylethanolamine + G00149 <=> 1,2-Diacyl-sn-glycerol + G13044 (R08107, EC 2.7.-.-). Catalysed by GPI ethanolamine phosphate transferase 2/3 subunit F: pigf (115531284); GPI ethanolamine phosphate transferase 3 subunit O: pigo (115532330).
Step 9: (GlcN)1 (Ino(acyl)-P)1 (Man)3 (EtN)2 (P)2 => (GlcN)1 (Ino(acyl)-P)1 (Man)3 (EtN)3 (P)3. Phosphatidylethanolamine + G13044 <=> 1,2-Diacyl-sn-glycerol + G13152 (R12702, EC 2.7.-.-). Catalysed by GPI ethanolamine phosphate transferase 2/3 subunit F: pigf; ethanolamine phosphate transferase 2 subunit G: pigg (115552395).

Further reactions:
- (GlcN)1 (Ino(acyl)-P)1 (Man)4 (EtN)1 (P)1 + Phosphatidylethanolamine => (GlcN)1 (Ino(acyl)-P)1 (Man)4 (EtN)2 (P)2. Phosphatidylethanolamine + G00140 <=> 1,2-Diacyl-sn-glycerol + G00141 (R05923, EC 2.7.-.-). Catalysed by GPI ethanolamine phosphate transferase 2/3 subunit F: pigf; GPI ethanolamine phosphate transferase 3 subunit O: pigo.
- (GlcN)1 (Ino(acyl)-P)1 (Man)4 (EtN)2 (P)2 + Phosphatidylethanolamine => (GlcN)1 (Ino(acyl)-P)1 (Man)4 (EtN)3 (P)3. Phosphatidylethanolamine + G00141 <=> 1,2-Diacyl-sn-glycerol + G00151 (R05924, EC 2.7.-.-). Catalysed by GPI ethanolamine phosphate transferase 2/3 subunit F: pigf; ethanolamine phosphate transferase 2 subunit G: pigg.
- C22972 => Hexadecanoic acid + C22966. C22972 + H2O <=> C22966 + Hexadecanoic acid (R12687, EC 3.-.-.-). Catalysed by GPI inositol-deacylase: pgap1.
- C22966 => C22967. C22966 + H2O <=> C22967 + Unsaturated fatty acid (R13395, EC 3.1.1.-). Catalysed by post-GPI attachment to proteins factor 3: pgap3.
- (GlcN)1 (Man)3 (EtN)2 (P)2 (protein)1 (Ino-P)1 => (GalNAc)1 (GlcN)1 (Man)3 (EtN)2 (P)2 (protein)1 (Ino-P)1. UDP-N-acetyl-D-galactosamine + G13046 <=> UDP + G13350 (R13390). Catalysed by post-GPI attachment to proteins factor 4: pgap4 (115539942).
- (GalNAc)1 (GlcN)1 (Man)3 (EtN)2 (P)2 (protein)1 (Ino-P)1 => (Gal)1 (GalNAc)1 (GlcN)1 (Man)3 (EtN)2 (P)2 (protein)1 (Ino-P)1. UDP-D-galactose + G13350 <=> UDP + G13351 (R13391, EC 2.4.1.62). Catalysed by ganglioside galactosyltransferase: b3galt4 (115543128).

Other genes on the map:
- gpaa1 (115548270): GPI-anchor transamidase subunit GAA1 [K05289]
- pigk (115549305): GPI-anchor transamidase subunit K [K05290]
- pigs (115547034): GPI-anchor transamidase subunit S [K05291]
- pigt (115540421): GPI-anchor transamidase subunit T [K05292]
- pigu (115556718): GPI-anchor transamidase subunit U [K05293]

Modules complete in this genome:
- GPI-anchor remodeling (M00983)
